Pathway: beta-Lactam resistance - Agarivorans sediminis
KEGG pathway agz01501
Organism: Agarivorans sediminis (Prokaryotes > Bacteria > other Gammaproteobacteria > Agarivorans)
The steps and any description are KEGG's general ones. This genome's genes are matched to them by orthology.
Class: Human Diseases > Drug resistance: antimicrobial

Interactions and regulation (reference wiring, genes placed by orthology)
  M0C34_08225 [ompF] activates beta-Lactam antibiotics.
  beta-Lactam antibiotics inhibits M0C34_02405 [mrcA], mrdA, M0C34_17180 [ftsI] and the complex of M0C34_04605 [acrB] group (M0C34_04605 [acrB], M0C34_09445 [acrB], M0C34_10480 [acrB], M0C34_12425 [acrB], M0C34_19240 [acrB], M0C34_19315 [acrB]) + M0C34_04610 [acrA] group (M0C34_04610 [acrA], M0C34_05455 [acrA], M0C34_09440 [acrA], M0C34_10475 [acrA], M0C34_12420 [acrA], M0C34_19245 [acrA], M0C34_19310 [acrA]) + tolC/M0C34_00530 [tolC]/M0C34_01435 [oprM].
  beta-Lactam antibiotics indirectly activates M0C34_04965 [ampG] and oppB group (oppB, oppC, oppD, oppF, M0C34_13930 [oppA]).
  oppB group indirectly activates nagZ.
  M0C34_04965 [ampG] indirectly activates nagZ.
  M0C34_19250 [acrR] represses expression of M0C34_04610 [acrA] group, M0C34_04605 [acrB] group and M0C34_01435 [oprM].

Genes
  M0C34_08225: porin [K09476]
  M0C34_04965: MFS transporter [K08218]
  nagZ (M0C34_11405): beta-N-acetylhexosaminidase [K01207; EC 3.2.1.52]
  M0C34_13930: ABC transporter substrate-binding protein [K15580]
  oppB (M0C34_13925): oligopeptide ABC transporter permease OppB [K15581]
  oppC (M0C34_13920): oligopeptide ABC transporter permease OppC [K15582]
  oppD (M0C34_13915): oligopeptide ABC transporter ATP-binding protein OppD [K15583]
  oppF (M0C34_13910): murein tripeptide/oligopeptide ABC transporter ATP binding protein OppF [K10823]
  M0C34_19250: TetR/AcrR family transcriptional regulator [K18136]
  M0C34_04610: efflux RND transporter periplasmic adaptor subunit [K03585]
  M0C34_05455: efflux RND transporter periplasmic adaptor subunit [K03585]
  M0C34_09440: efflux RND transporter periplasmic adaptor subunit [K03585]
  M0C34_10475: efflux RND transporter periplasmic adaptor subunit [K03585]
  M0C34_12420: efflux RND transporter periplasmic adaptor subunit [K03585]
  M0C34_19245: efflux RND transporter periplasmic adaptor subunit [K03585]
  M0C34_19310: efflux RND transporter periplasmic adaptor subunit [K03585]
  M0C34_04605: multidrug efflux RND transporter permease subunit [K18138]
  M0C34_09445: multidrug efflux RND transporter permease subunit [K18138]
  M0C34_10480: efflux RND transporter permease subunit [K18138]
  M0C34_12425: multidrug efflux RND transporter permease subunit [K18138]
  M0C34_19240: efflux RND transporter permease subunit [K18138]
  M0C34_19315: efflux RND transporter permease subunit [K18138]
  M0C34_01435: efflux transporter outer membrane subunit [K18139]
  M0C34_00530: TolC family protein [K12340]
  tolC (M0C34_03680): outer membrane channel protein TolC [K12340]
  tolC (M0C34_04070): outer membrane channel protein TolC [K12340]
  M0C34_02405: PBP1A family penicillin-binding protein [K05366; EC 2.4.99.28, 3.4.16.4]
  mrdA (M0C34_06385): penicillin-binding protein 2 [K05515; EC 3.4.16.4]
  M0C34_17180: penicillin-binding transpeptidase domain-containing protein [K03587; EC 3.4.16.4]
